S-adenosyl-L-methionine biosynthesis in Clathrospora elynae

Class: Amino-acid biosynthesis. Proteins placed by automatic annotation (unreviewed entries).

Sub-pathway: S-adenosyl-L-methionine from L-methionine
Step 1 of 1: methionine adenosyltransferase (EC 2.5.1.6). Genes: EJ02DRAFT_458375 (A0A6A5SH69)
  L-methionine + ATP + H2O = S-adenosyl-L-methionine + phosphate + diphosphate [RHEA:21080]

Not placed at a step:
Other members. Genes: EJ02DRAFT_460412 (A0A6A5S416)
